MapMan bin: Lipid metabolism > galactolipid and sulfolipid biosynthesis > phosphatidate phosphatase
Species: Oryza sativa ssp. japonica
Database: MapMan bin assignment (PLAZA 5.0)
Identifier: 5.3.1
Parent bin: Lipid metabolism > galactolipid and sulfolipid biosynthesis

Genes assigned to this bin (4):
LOC4339026, LOC4350917, Os05g0462400, OsFbox029
